Signaling by Erythropoietin

Organism: Danio rerio
Source: Reactome R-DRE-9006335; GO: erythropoietin-mediated signaling pathway (GO:0038162)

Inferred computationally, by protein orthology, from the curated human pathway; names of forms and residue numbers follow that pathway's proteins.

References, PMID: 25426117, 27490140, 24918289, 25887776, 21307776, 22431075, 27164096, 29393890, 26549969, 28703764, 28629526

Parent pathway: Signaling Pathways
Child pathways:
- Erythropoietin activates Phosphoinositide-3-kinase (PI3K)

Steps:

Step 1: EPOR binds EPOR agonists
EPOR agonists [extracellular region] + EPOR:JAK2:LYN:IRS2 [plasma membrane] → EPOR agonists:EPOR:JAK2:LYN:IRS2 [plasma membrane]
Where:
  EPOR agonists = any of peginesatide (7447), epoetin alfa (4921), epoetin zeta (160703832), epoetin beta (46508122), epoetin theta (135315770), darbepoetin alfa (46504480), methoxy polyethylene glycol-epoetin beta (347910408)
  EPOR:JAK2:LYN:IRS2 = complex of 2 irs2b, 2 EPOR, 2 Ghost homologue of LYN, 2 JAK2 (jak2b)
  EPOR agonists:EPOR:JAK2:LYN:IRS2 = complex of EPOR agonists, EPOR:JAK2:LYN:IRS2
References, PMID: 28142147, 24584613, 15459301, 25582283, 17108343, 22935486

Participating genes (sub-pathways included) (15): 135315770, 160703832, 347910408, 46504480, 46508122, 4921, 7447, epoa, epor, irs2b, jak2b, pik3ca, pik3cb, pik3cd, pik3r1